Organism: Salvia bowleyana
Source: MapMan bin assignment (PLAZA 5.0)

Genes assigned to this bin (1):
- SalBow7G2087

MapMan bin: Protein translocation > chloroplast > inner envelope TIC translocation system > AAA-ATPase motor complex > malate dehydrogenase component
Identifier: 23.1.3.4.3
Parent bin: Protein translocation > chloroplast > inner envelope TIC translocation system > AAA-ATPase motor complex
